EMBL GEMs Polaribacter haliotis RA4 7: Glycerophospholipid metabolism
Organism: Polaribacter haliotis RA4 7
104 reactions and 12 genes.
The model file names no subsystems; reactions are grouped by the subsystem or pathway that their identifiers have in BiGG, VMH, KEGG or MetaCyc, so a group may be only a fragment of its pathway.

1. 2-acyl-glycerophospho-ethanolamine acyltransferase (n-C14:1) (2AGPEAT141)
   2-Acyl-sn-glycero-3-phosphoethanolamine (n-C14:1) + ATP + Tetradecenoate (n-C14:1) → AMP + Phosphatidylethanolamine (ditetradec-7-enoyl, n-C14:1) + Diphosphate  (cytosol)

2. 2-acyl-glycerophospho-glycerol acyltransferase (n-C14:1) (2AGPGAT141)
   2-Acyl-sn-glycero-3-phosphoglycerol (n-C14:1) + ATP + Tetradecenoate (n-C14:1) → AMP + Phosphatidylglycerol (ditetradec-7-enoyl, n-C14:1) + Diphosphate  (cytosol)

3. 2-acyl-glycerophospho-glycerol acyltransferase (n-C16:1) (2AGPGAT161)
   2-Acyl-sn-glycero-3-phosphoglycerol (n-C16:1) + ATP + Hexadecenoate (n-C16:1) → AMP + Phosphatidylglycerol (dihexadec-9-enoyl, n-C16:1) + Diphosphate  (cytosol)

4. 2-acyl-glycerophospho-glycerol acyltransferase (n-C18:1) (2AGPGAT181)
   2-Acyl-sn-glycero-3-phosphoglycerol (n-C18:1) + ATP + Octadecenoate (n-C18:1) → AMP + Phosphatidylglycerol (dioctadec-11-enoyl, n-C18:1) + Diphosphate  (cytosol)

5. Glycerophosphodiester phosphodiesterase (Glycerophosphocholine) (GPDDA1), EC 3.1.4.46
   Sn-Glycero-3-phosphocholine + H2O → Choline + Glycerol 3-phosphate + H+  (cytosol)
   Genes: WP_088354943.1

6. Glycerol-3-phosphate acyltransferase (C12:0) (G3PAT120), EC 2.3.1.15
   Dodecanoyl-ACP (n-C12:0ACP) + Glycerol 3-phosphate → 1-dodecanoyl-sn-glycerol 3-phosphate + Acyl carrier protein  (cytosol)

7. 1-tetradecanoyl-sn-glycerol 3-phosphate O-acyltransferase (n-C12:0) (AGPAT120), EC 2.3.1.51
   1-dodecanoyl-sn-glycerol 3-phosphate + Dodecanoyl-ACP (n-C12:0ACP) → Acyl carrier protein + 1,2-didodecanoyl-sn-glycerol 3-phosphate  (cytosol)
   Genes: WP_088352729.1

8. CDP-diacylglycerol synthetase (n-C12:0) (DASYN120), EC 2.7.7.41
   CTP + H+ + 1,2-didodecanoyl-sn-glycerol 3-phosphate → CDP-1,2-didodecanoylglycerol + Diphosphate  (cytosol)
   Genes: WP_088353648.1

9. Phosphatidylglycerol synthase (n-C12:0) (PGSA120), EC 2.7.8.5
   CDP-1,2-didodecanoylglycerol + Glycerol 3-phosphate → CMP + H+ + Phosphatidylglycerophosphate (didodecanoyl, n-C12:0)  (cytosol)

10. Phosphatidylglycerol phosphate phosphatase (n-C14:0) (PGPP120), EC 3.1.3.27
   H2O + Phosphatidylglycerophosphate (didodecanoyl, n-C12:0) → Phosphatidylglycerol (didodecanoyl, n-C12:0) + Phosphate  (cytosol)

11. Phosphatidylserine syntase (n-C12:0) (PSSA120), EC 2.7.8.8
   CDP-1,2-didodecanoylglycerol + L-Serine → CMP + H+ + Phosphatidylserine (didodecanoyl, n-C12:0)  (cytosol)
   Genes: WP_088353355.1

12. Phosphatidylserine decarboxylase (n-C12:0) (PSD120), EC 4.1.1.65
   H+ + Phosphatidylserine (didodecanoyl, n-C12:0) → CO2 + Phosphatidylethanolamine (didodecanoyl, n-C12:0)  (cytosol)
   Genes: WP_088354640.1

13. Glycerol-3-phosphate acyltransferase (C14:0) (G3PAT140), EC 2.3.1.15
   Glycerol 3-phosphate + Myristoyl-ACP (n-C14:0ACP) → 1-tetradecanoyl-sn-glycerol 3-phosphate + Acyl carrier protein  (cytosol)

14. 1-tetradecanoyl-sn-glycerol 3-phosphate O-acyltransferase (n-C14:0) (AGPAT140), EC 2.3.1.51
   1-tetradecanoyl-sn-glycerol 3-phosphate + Myristoyl-ACP (n-C14:0ACP) → Acyl carrier protein + 1,2-ditetradecanoyl-sn-glycerol 3-phosphate  (cytosol)

15. CDP-diacylglycerol synthetase (n-C14:0) (DASYN140), EC 2.7.7.41
   CTP + H+ + 1,2-ditetradecanoyl-sn-glycerol 3-phosphate → CDP-1,2-ditetradecanoylglycerol + Diphosphate  (cytosol)
   Genes: WP_088353648.1

16. Phosphatidylglycerol synthase (n-C14:0) (PGSA140)
   CDP-1,2-ditetradecanoylglycerol + Glycerol 3-phosphate → CMP + H+ + Phosphatidylglycerophosphate (ditetradecanoyl, n-C14:0)  (cytosol)

17. Phosphatidylglycerol phosphate phosphatase (n-C14:0) (PGPP140)
   H2O + Phosphatidylglycerophosphate (ditetradecanoyl, n-C14:0) → Phosphatidylglycerol (ditetradecanoyl, n-C14:0) + Phosphate  (cytosol)

18. Phosphatidylserine syntase (n-C14:0) (PSSA140)
   CDP-1,2-ditetradecanoylglycerol + L-Serine → CMP + H+ + Phosphatidylserine (ditetradecanoyl, n-C14:0)  (cytosol)
   Genes: WP_088353355.1

19. Phosphatidylserine decarboxylase (n-C14:0) (PSD140)
   H+ + Phosphatidylserine (ditetradecanoyl, n-C14:0) → CO2 + Phosphatidylethanolamine (ditetradecanoyl, n-C14:0)  (cytosol)
   Genes: WP_088354640.1

20. Glycerol-3-phosphate acyltransferase (C14:1) (G3PAT141), EC 2.3.1.15
   Glycerol 3-phosphate + Cis-tetradec-7-enoyl-[acyl-carrier protein] (n-C14:1) → 1-tetradec-7-enoyl-sn-glycerol 3-phosphate + Acyl carrier protein  (cytosol)

21. 1-tetradec-7-enoyl-sn-glycerol 3-phosphate O-acyltransferase (n-C14:1) (AGPAT141), EC 2.3.1.51
   1-tetradec-7-enoyl-sn-glycerol 3-phosphate + Cis-tetradec-7-enoyl-[acyl-carrier protein] (n-C14:1) → Acyl carrier protein + 1,2-ditetradec-7-enoyl-sn-glycerol 3-phosphate  (cytosol)

22. Glycerol-3-phosphate acyltransferase (C16:0) (G3PAT160), EC 2.3.1.15
   Glycerol 3-phosphate + Palmitoyl-ACP (n-C16:0ACP) → 1-hexadecanoyl-sn-glycerol 3-phosphate + Acyl carrier protein  (cytosol)

23. 1-hexadecanoyl-sn-glycerol 3-phosphate O-acyltransferase (n-C16:0) (AGPAT160), EC 2.3.1.51
   1-hexadecanoyl-sn-glycerol 3-phosphate + Palmitoyl-ACP (n-C16:0ACP) → Acyl carrier protein + 1,2-dihexadecanoyl-sn-glycerol 3-phosphate  (cytosol)
   Genes: WP_088352729.1 or WP_088352784.1 or WP_088353204.1

24. CDP-diacylglycerol synthetase (n-C16:0) (DASYN160), EC 2.7.7.41
   CTP + H+ + 1,2-dihexadecanoyl-sn-glycerol 3-phosphate → CDP-1,2-dihexadecanoylglycerol + Diphosphate  (cytosol)
   Genes: WP_088353648.1

25. Phosphatidylglycerol synthase (n-C16:0) (PGSA160), EC 2.7.8.5
   CDP-1,2-dihexadecanoylglycerol + Glycerol 3-phosphate → CMP + H+ + Phosphatidylglycerophosphate (dihexadecanoyl, n-C16:0)  (cytosol)

26. Phosphatidylglycerol phosphate phosphatase (n-C16:0) (PGPP160), EC 3.1.3.27
   H2O + Phosphatidylglycerophosphate (dihexadecanoyl, n-C16:0) → Phosphatidylglycerol (dihexadecanoyl, n-C16:0) + Phosphate  (cytosol)

27. Phosphatidylserine syntase (n-C16:0) (PSSA160), EC 2.7.8.8
   CDP-1,2-dihexadecanoylglycerol + L-Serine → CMP + H+ + Phosphatidylserine (dihexadecanoyl, n-C16:0)  (cytosol)
   Genes: WP_088353355.1

28. Phosphatidylserine decarboxylase (n-C16:0) (PSD160), EC 4.1.1.65
   H+ + Phosphatidylserine (dihexadecanoyl, n-C16:0) → CO2 + Phosphatidylethanolamine (dihexadecanoyl, n-C16:0)  (cytosol)
   Genes: WP_088354640.1

29. Glycerol-3-phosphate acyltransferase (C16:1) (G3PAT161), EC 2.3.1.15
   Glycerol 3-phosphate + Cis-hexadec-9-enoyl-[acyl-carrier protein] (n-C16:1) → 1-hexadec-9-enoyl-sn-glycerol 3-phosphate + Acyl carrier protein  (cytosol)

30. 1-hexadec-7-enoyl-sn-glycerol 3-phosphate O-acyltransferase (n-C16:1) (AGPAT161), EC 2.3.1.51
   1-hexadec-9-enoyl-sn-glycerol 3-phosphate + Cis-hexadec-9-enoyl-[acyl-carrier protein] (n-C16:1) → Acyl carrier protein + 1,2-dihexadec-9-enoyl-sn-glycerol 3-phosphate  (cytosol)
   Genes: WP_088352729.1

31. CDP-diacylglycerol synthetase (n-C16:1) (DASYN161), EC 2.7.7.41
   CTP + H+ + 1,2-dihexadec-9-enoyl-sn-glycerol 3-phosphate → CDP-1,2-dihexadec-9-enoylglycerol + Diphosphate  (cytosol)
   Genes: WP_088353648.1

32. Phosphatidylglycerol synthase (n-C16:1) (PGSA161), EC 2.7.8.5
   CDP-1,2-dihexadec-9-enoylglycerol + Glycerol 3-phosphate → CMP + H+ + Phosphatidylglycerophosphate (dihexadec-9-enoyl, n-C16:1)  (cytosol)

33. Phosphatidylserine syntase (n-C16:1) (PSSA161), EC 2.7.8.8
   CDP-1,2-dihexadec-9-enoylglycerol + L-Serine → CMP + H+ + Phosphatidylserine (dihexadec-9-enoyl, n-C16:1)  (cytosol)
   Genes: WP_088353355.1

34. Phosphatidylserine decarboxylase (n-C16:1) (PSD161), EC 4.1.1.65
   H+ + Phosphatidylserine (dihexadec-9-enoyl, n-C16:1) → CO2 + Phosphatidylethanolamine (dihexadec-9enoyl, n-C16:1)  (cytosol)
   Genes: WP_088354640.1

35. Glycerol-3-phosphate acyltransferase (C18:0) (G3PAT180), EC 2.3.1.15
   Glycerol 3-phosphate + Octadecanoyl-ACP (n-C18:0ACP) → 1-octadecanoyl-sn-glycerol 3-phosphate + Acyl carrier protein  (cytosol)

36. 1-octadecanoyl-sn-glycerol 3-phosphate O-acyltransferase (n-C18:0) (AGPAT180), EC 2.3.1.51
   1-octadecanoyl-sn-glycerol 3-phosphate + Octadecanoyl-ACP (n-C18:0ACP) → Acyl carrier protein + 1,2-dioctadecanoyl-sn-glycerol 3-phosphate  (cytosol)
   Genes: WP_088352729.1

37. CDP-diacylglycerol synthetase (n-C18:0) (DASYN180), EC 2.7.7.41
   CTP + H+ + 1,2-dioctadecanoyl-sn-glycerol 3-phosphate → CDP-1,2-dioctadecanoylglycerol + Diphosphate  (cytosol)
   Genes: WP_088353648.1

38. Phosphatidylglycerol synthase (n-C18:0) (PGSA180), EC 2.7.8.5
   CDP-1,2-dioctadecanoylglycerol + Glycerol 3-phosphate → CMP + H+ + Phosphatidylglycerophosphate (dioctadecanoyl, n-C18:0)  (cytosol)

39. Phosphatidylglycerol phosphate phosphatase (n-C18:0) (PGPP180), EC 3.1.3.27
   H2O + Phosphatidylglycerophosphate (dioctadecanoyl, n-C18:0) → Phosphatidylglycerol (dioctadecanoyl, n-C18:0) + Phosphate  (cytosol)

40. Phosphatidylserine syntase (n-C18:0) (PSSA180), EC 2.7.8.8
   CDP-1,2-dioctadecanoylglycerol + L-Serine → CMP + H+ + Phosphatidylserine (dioctadecanoyl, n-C18:0)  (cytosol)
   Genes: WP_088353355.1

41. Phosphatidylserine decarboxylase (n-C18:0) (PSD180), EC 4.1.1.65
   H+ + Phosphatidylserine (dioctadecanoyl, n-C18:0) → CO2 + Phosphatidylethanolamine (dioctadecanoyl, n-C18:0)  (cytosol)
   Genes: WP_088354640.1

42. Glycerol-3-phosphate acyltransferase (C18:1) (G3PAT181), EC 2.3.1.15
   Glycerol 3-phosphate + Cis-octadec-11-enoyl-[acyl-carrier protein] (n-C18:1) → 1-octadec-11-enoyl-sn-glycerol 3-phosphate + Acyl carrier protein  (cytosol)

43. 1-octadec-7-enoyl-sn-glycerol 3-phosphate O-acyltransferase (n-C18:1) (AGPAT181), EC 2.3.1.51
   1-octadec-11-enoyl-sn-glycerol 3-phosphate + Cis-octadec-11-enoyl-[acyl-carrier protein] (n-C18:1) → Acyl carrier protein + 1,2-dioctadec-11-enoyl-sn-glycerol 3-phosphate  (cytosol)
   Genes: WP_088352729.1

44. CDP-diacylglycerol synthetase (n-C18:1) (DASYN181), EC 2.7.7.41
   CTP + H+ + 1,2-dioctadec-11-enoyl-sn-glycerol 3-phosphate → CDP-1,2-dioctadec-11-enoylglycerol + Diphosphate  (cytosol)
   Genes: WP_088353648.1

45. Phosphatidylglycerol synthase (n-C18:1) (PGSA181), EC 2.7.8.5
   CDP-1,2-dioctadec-11-enoylglycerol + Glycerol 3-phosphate → CMP + H+ + Phosphatidylglycerophosphate (dioctadec-11-enoyl, n-C18:1)  (cytosol)

46. Phosphatidylserine syntase (n-C18:1) (PSSA181), EC 2.7.8.8
   CDP-1,2-dioctadec-11-enoylglycerol + L-Serine → CMP + H+ + Phosphatidylserine (dioctadec-11-enoyl, n-C18:1)  (cytosol)
   Genes: WP_088353355.1

47. Phosphatidylserine decarboxylase (n-C18:1) (PSD181), EC 4.1.1.65
   H+ + Phosphatidylserine (dioctadec-11-enoyl, n-C18:1) → CO2 + Phosphatidylethanolamine (dioctadec-11-enoyl, n-C18:1)  (cytosol)
   Genes: WP_088354640.1

48. Glycerol-3-phosphate dehydrogenase (NAD) (G3PD1), EC 1.1.1.94
   Glycerol 3-phosphate + NAD+ ⇌ Dihydroxyacetone phosphate + H+ + NADH  (cytosol)
   Genes: WP_088352467.1 or WP_088353205.1

49. Glycerol 3 phosphate dehydrogenase  menaquinone 7 (G3PD4)
   Glycerol 3-phosphate + Menaquinone 7 → Dihydroxyacetone phosphate + Menaquinol 7  (cytosol)
   Genes: WP_088352459.1

50. Glycerophosphodiester phosphodiesterase (Glycerophosphocholine) (GPDDA1pp), EC 3.1.4.46
   Sn-Glycero-3-phosphocholine + H2O → Choline + Glycerol 3-phosphate + H+  (periplasm)
   Genes: WP_088354943.1

51. Glycerophosphodiester phosphodiesterase (Glycerophosphoserine) (GPDDA3), EC 3.1.4.46
   Glycerophosphoserine + H2O → Glycerol 3-phosphate + H+ + L-Serine  (cytosol)
   Genes: WP_088354943.1

52. Glycerophosphodiester phosphodiesterase (Glycerophosphoserine) (GPDDA3pp), EC 3.1.4.46
   Glycerophosphoserine + H2O → Glycerol 3-phosphate + H+ + L-Serine  (periplasm)
   Genes: WP_088354943.1

53. Glycerophosphodiester phosphodiesterase (Glycerophosphoglycerol) (GPDDA4), EC 3.1.4.46
   Glycerophosphoglycerol + H2O → Glycerol + Glycerol 3-phosphate + H+  (cytosol)
   Genes: WP_088354943.1

54. Glycerophosphodiester phosphodiesterase (Glycerophosphoinositol) (GPDDA5), EC 3.1.4.44
   Sn-Glycero-3-phospho-1-inositol + H2O → Glycerol 3-phosphate + H+ + Myo-Inositol  (cytosol)
   Genes: WP_088354943.1

55. Glycerophosphodiester phosphodiesterase (Glycerophosphoinositol) (GPDDA5pp), EC 3.1.4.44
   Sn-Glycero-3-phospho-1-inositol + H2O → Glycerol 3-phosphate + H+ + Myo-Inositol  (periplasm)
   Genes: WP_088354943.1

56. Lysophospholipase L2 (2-acylglycerophosphoethanolamine, n-C16:0) (LPLIPAL2E160), EC 3.1.1.5
   2-Acyl-sn-glycero-3-phosphoethanolamine (n-C16:0) + H2O → Sn-Glycero-3-phosphoethanolamine + H+ + Hexadecanoate (n-C16:0)  (cytosol)
   Genes: WP_088353865.1

57. Glycerophosphodiester phosphodiesterase (Glycerophosphoethanolamine) (GPDDA2), EC 3.1.4.46
   Sn-Glycero-3-phosphoethanolamine + H2O → Ethanolamine + Glycerol 3-phosphate + H+  (cytosol)
   Genes: WP_088354943.1

58. Lysophospholipase L2 (2-acylglycerophosphoethanolamine, n-C18:0) (LPLIPAL2E180), EC 3.1.1.5
   2-Acyl-sn-glycero-3-phosphoethanolamine (n-C18:0) + H2O → Sn-Glycero-3-phosphoethanolamine + H+ + Octadecanoate (n-C18:0)  (cytosol)
   Genes: WP_088353865.1

59. Phosphatidylglycerol phosphate phosphatase (periplasm, n-C16:1) (PGPP161pp), EC 3.1.3.27
   H2O + Phosphatidylglycerophosphate (dihexadec-9-enoyl, n-C16:1) → Phosphatidylglycerol (dihexadec-9-enoyl, n-C16:1) + Phosphate  (periplasm)

60. Phospholipase A1 (phosphatidylglycerol, n-C16:1) (periplasm) (PLIPA1G161pp)
   H2O + Phosphatidylglycerol (dihexadec-9-enoyl, n-C16:1) → 2-Acyl-sn-glycero-3-phosphoglycerol (n-C16:1) + H+ + Hexadecenoate (n-C16:1)  (periplasm)

61. Phospholipase A2 (phosphatidylglycerol, n-C16:1) (periplasm) (PLIPA2G161pp)
   H2O + Phosphatidylglycerol (dihexadec-9-enoyl, n-C16:1) → 1-Acyl-sn-glycero-3-phosphoglycerol (n-C16:1) + H+ + Hexadecenoate (n-C16:1)  (periplasm)

62. Lysophospholipase L1 (2-acylglycerophosphoglycerol, n-C16:1) (periplasm) (LPLIPAL1G161pp)
   1-Acyl-sn-glycero-3-phosphoglycerol (n-C16:1) + H2O → Glycerophosphoglycerol + H+ + Hexadecenoate (n-C16:1)  (periplasm)
   Genes: WP_088353478.1

63. Glycerophosphodiester phosphodiesterase (Glycerophosphoglycerol) (GPDDA4pp), EC 3.1.4.46
   Glycerophosphoglycerol + H2O → Glycerol + Glycerol 3-phosphate + H+  (periplasm)
   Genes: WP_088354943.1

64. Phosphatidylglycerol phosphate phosphatase (periplasm, n-C18:1) (PGPP181pp), EC 3.1.3.27
   H2O + Phosphatidylglycerophosphate (dioctadec-11-enoyl, n-C18:1) → Phosphatidylglycerol (dioctadec-11-enoyl, n-C18:1) + Phosphate  (periplasm)

65. Phospholipase A1 (phosphatidylglycerol, n-C18:1) (periplasm) (PLIPA1G181pp)
   H2O + Phosphatidylglycerol (dioctadec-11-enoyl, n-C18:1) → 2-Acyl-sn-glycero-3-phosphoglycerol (n-C18:1) + H+ + Octadecenoate (n-C18:1)  (periplasm)

66. Phospholipase A2 (phosphatidylglycerol, n-C18:1) (periplasm) (PLIPA2G181pp)
   H2O + Phosphatidylglycerol (dioctadec-11-enoyl, n-C18:1) → 1-Acyl-sn-glycero-3-phosphoglycerol (n-C18:1) + H+ + Octadecenoate (n-C18:1)  (periplasm)

67. Lysophospholipase L1 (2-acylglycerophosphoglycerol, n-C18:1) (periplasm) (LPLIPAL1G181pp)
   1-Acyl-sn-glycero-3-phosphoglycerol (n-C18:1) + H2O → Glycerophosphoglycerol + H+ + Octadecenoate (n-C18:1)  (periplasm)
   Genes: WP_088353478.1

68. Phospholipase A1 (phosphatidylethanolamine, n-C14:1) (periplasm) (PLIPA1E141pp)
   H2O + Phosphatidylethanolamine (ditetradec-7-enoyl, n-C14:1) → 2-Acyl-sn-glycero-3-phosphoethanolamine (n-C14:1) + H+ + Tetradecenoate (n-C14:1)  (periplasm)

69. Phospholipase A1 (phosphatidylglycerol, n-C14:1) (periplasm) (PLIPA1G141pp)
   H2O + Phosphatidylglycerol (ditetradec-7-enoyl, n-C14:1) → 2-Acyl-sn-glycero-3-phosphoglycerol (n-C14:1) + H+ + Tetradecenoate (n-C14:1)  (periplasm)

70. Phospholipase A2 (phosphatidate, n-C12:0) (periplasm) (PLIPA2A120pp), EC 3.1.1.4
   H2O + 1,2-didodecanoyl-sn-glycerol 3-phosphate → 1-dodecanoyl-sn-glycerol 3-phosphate + Dodecanoate (n-C12:0) + H+  (periplasm)

71. Lysophospholipase L1 (2-acylglycerophosphotidate, n-C12:0) (periplasm) (LPLIPAL1A120pp), EC 3.1.1.5
   1-dodecanoyl-sn-glycerol 3-phosphate + H2O → Dodecanoate (n-C12:0) + Glycerol 3-phosphate + H+  (periplasm)
   Genes: WP_088353478.1

72. Phospholipase A2 (phosphatidate, n-C14:0) (periplasm) (PLIPA2A140pp), EC 3.1.1.4
   H2O + 1,2-ditetradecanoyl-sn-glycerol 3-phosphate → 1-tetradecanoyl-sn-glycerol 3-phosphate + H+ + Tetradecanoate (n-C14:0)  (periplasm)

73. Lysophospholipase L1 (2-acylglycerophosphotidate, n-C14:0) (periplasm) (LPLIPAL1A140pp), EC 3.1.1.5
   1-tetradecanoyl-sn-glycerol 3-phosphate + H2O → Glycerol 3-phosphate + H+ + Tetradecanoate (n-C14:0)  (periplasm)
   Genes: WP_088353478.1

74. Phospholipase A2 (phosphatidate, n-C14:1) (periplasm) (PLIPA2A141pp), EC 3.1.1.4
   H2O + 1,2-ditetradec-7-enoyl-sn-glycerol 3-phosphate → 1-tetradec-7-enoyl-sn-glycerol 3-phosphate + H+ + Tetradecenoate (n-C14:1)  (periplasm)

75. Lysophospholipase L1 (2-acylglycerophosphotidate, n-C14:1) (periplasm) (LPLIPAL1A141pp), EC 3.1.1.5
   1-tetradec-7-enoyl-sn-glycerol 3-phosphate + H2O → Glycerol 3-phosphate + H+ + Tetradecenoate (n-C14:1)  (periplasm)
   Genes: WP_088353478.1

76. Phospholipase A2 (phosphatidate, n-C16:0) (periplasm) (PLIPA2A160pp), EC 3.1.1.4
   H2O + 1,2-dihexadecanoyl-sn-glycerol 3-phosphate → 1-hexadecanoyl-sn-glycerol 3-phosphate + H+ + Hexadecanoate (n-C16:0)  (periplasm)

77. Lysophospholipase L1 (2-acylglycerophosphotidate, n-C16:0) (periplasm) (LPLIPAL1A160pp), EC 3.1.1.5
   1-hexadecanoyl-sn-glycerol 3-phosphate + H2O → Glycerol 3-phosphate + H+ + Hexadecanoate (n-C16:0)  (periplasm)
   Genes: WP_088353478.1

78. Phospholipase A2 (phosphatidate, n-C16:1) (periplasm) (PLIPA2A161pp)
   H2O + 1,2-dihexadec-9-enoyl-sn-glycerol 3-phosphate → 1-hexadec-9-enoyl-sn-glycerol 3-phosphate + H+ + Hexadecenoate (n-C16:1)  (periplasm)

79. Lysophospholipase L1 (2-acylglycerophosphotidate, n-C16:1) (periplasm) (LPLIPAL1A161pp)
   1-hexadec-9-enoyl-sn-glycerol 3-phosphate + H2O → Glycerol 3-phosphate + H+ + Hexadecenoate (n-C16:1)  (periplasm)
   Genes: WP_088353478.1

80. Phospholipase A2 (phosphatidate, n-C18:0) (periplasm) (PLIPA2A180pp), EC 3.1.1.4
   H2O + 1,2-dioctadecanoyl-sn-glycerol 3-phosphate → 1-octadecanoyl-sn-glycerol 3-phosphate + H+ + Octadecanoate (n-C18:0)  (periplasm)

81. Lysophospholipase L1 (2-acylglycerophosphotidate, n-C18:0) (periplasm) (LPLIPAL1A180pp), EC 3.1.1.5
   1-octadecanoyl-sn-glycerol 3-phosphate + H2O → Glycerol 3-phosphate + H+ + Octadecanoate (n-C18:0)  (periplasm)
   Genes: WP_088353478.1

82. Phospholipase A2 (phosphatidate, n-C18:1) (periplasm) (PLIPA2A181pp)
   H2O + 1,2-dioctadec-11-enoyl-sn-glycerol 3-phosphate → 1-octadec-11-enoyl-sn-glycerol 3-phosphate + H+ + Octadecenoate (n-C18:1)  (periplasm)

83. Lysophospholipase L1 (2-acylglycerophosphotidate, n-C18:1) (periplasm) (LPLIPAL1A181pp)
   1-octadec-11-enoyl-sn-glycerol 3-phosphate + H2O → Glycerol 3-phosphate + H+ + Octadecenoate (n-C18:1)  (periplasm)
   Genes: WP_088353478.1

84. Phospholipase A2 (phosphatidylethanolamine, n-C12:0) (periplasm) (PLIPA2E120pp)
   H2O + Phosphatidylethanolamine (didodecanoyl, n-C12:0) → 1-Acyl-sn-glycero-3-phosphoethanolamine (n-C12:0) + Dodecanoate (n-C12:0) + H+  (periplasm)

85. Lysophospholipase L1 (2-acylglycerophosphoethanolamine, n-C12:0) (periplasm) (LPLIPAL1E120pp)
   1-Acyl-sn-glycero-3-phosphoethanolamine (n-C12:0) + H2O → Dodecanoate (n-C12:0) + Sn-Glycero-3-phosphoethanolamine + H+  (periplasm)
   Genes: WP_088353478.1

86. Glycerophosphodiester phosphodiesterase (Glycerophosphoethanolamine) (GPDDA2pp), EC 3.1.4.46
   Sn-Glycero-3-phosphoethanolamine + H2O → Ethanolamine + Glycerol 3-phosphate + H+  (periplasm)
   Genes: WP_088354943.1

87. Phospholipase A2 (phosphatidylethanolamine, n-C14:0) (periplasm) (PLIPA2E140pp)
   H2O + Phosphatidylethanolamine (ditetradecanoyl, n-C14:0) → 1-Acyl-sn-glycero-3-phosphoethanolamine (n-C14:0) + H+ + Tetradecanoate (n-C14:0)  (periplasm)

88. Lysophospholipase L1 (2-acylglycerophosphoethanolamine, n-C14:0) (periplasm) (LPLIPAL1E140pp)
   1-Acyl-sn-glycero-3-phosphoethanolamine (n-C14:0) + H2O → Sn-Glycero-3-phosphoethanolamine + H+ + Tetradecanoate (n-C14:0)  (periplasm)
   Genes: WP_088353478.1

89. Phospholipase A2 (phosphatidylethanolamine, n-C16:0) (periplasm) (PLIPA2E160pp)
   H2O + Phosphatidylethanolamine (dihexadecanoyl, n-C16:0) → 1-Acyl-sn-glycero-3-phosphoethanolamine (n-C16:0) + H+ + Hexadecanoate (n-C16:0)  (periplasm)

90. Lysophospholipase L1 (2-acylglycerophosphoethanolamine, n-C16:0) (periplasm) (LPLIPAL1E160pp)
   1-Acyl-sn-glycero-3-phosphoethanolamine (n-C16:0) + H2O → Sn-Glycero-3-phosphoethanolamine + H+ + Hexadecanoate (n-C16:0)  (periplasm)
   Genes: WP_088353478.1

91. Phospholipase A2 (phosphatidylethanolamine, n-C16:1) (periplasm) (PLIPA2E161pp)
   H2O + Phosphatidylethanolamine (dihexadec-9enoyl, n-C16:1) → 1-Acyl-sn-glycero-3-phosphoethanolamine (n-C16:1) + H+ + Hexadecenoate (n-C16:1)  (periplasm)

92. Lysophospholipase L1 (2-acylglycerophosphoethanolamine, n-C16:1) (periplasm) (LPLIPAL1E161pp)
   1-Acyl-sn-glycero-3-phosphoethanolamine (n-C16:1) + H2O → Sn-Glycero-3-phosphoethanolamine + H+ + Hexadecenoate (n-C16:1)  (periplasm)
   Genes: WP_088353478.1

93. Phospholipase A2 (phosphatidylethanolamine, n-C18:0) (periplasm) (PLIPA2E180pp)
   H2O + Phosphatidylethanolamine (dioctadecanoyl, n-C18:0) → 1-Acyl-sn-glycero-3-phosphoethanolamine (n-C18:0) + H+ + Octadecanoate (n-C18:0)  (periplasm)

94. Lysophospholipase L1 (2-acylglycerophosphoethanolamine, n-C18:0) (periplasm) (LPLIPAL1E180pp)
   1-Acyl-sn-glycero-3-phosphoethanolamine (n-C18:0) + H2O → Sn-Glycero-3-phosphoethanolamine + H+ + Octadecanoate (n-C18:0)  (periplasm)
   Genes: WP_088353478.1

95. Phospholipase A2 (phosphatidylethanolamine, n-C18:1) (periplasm) (PLIPA2E181pp)
   H2O + Phosphatidylethanolamine (dioctadec-11-enoyl, n-C18:1) → 1-Acyl-sn-glycero-3-phosphoethanolamine (n-C18:1) + H+ + Octadecenoate (n-C18:1)  (periplasm)

96. Lysophospholipase L1 (2-acylglycerophosphoethanolamine, n-C18:1) (periplasm) (LPLIPAL1E181pp)
   1-Acyl-sn-glycero-3-phosphoethanolamine (n-C18:1) + H2O → Sn-Glycero-3-phosphoethanolamine + H+ + Octadecenoate (n-C18:1)  (periplasm)
   Genes: WP_088353478.1

97. Phospholipase A2 (phosphatidylglycerol, n-C12:0) (periplasm) (PLIPA2G120pp)
   H2O + Phosphatidylglycerol (didodecanoyl, n-C12:0) → 1-Acyl-sn-glycero-3-phosphoglycerol (n-C12:0) + Dodecanoate (n-C12:0) + H+  (periplasm)

98. Lysophospholipase L1 (2-acylglycerophosphoglycerol, n-C12:0) (periplasm) (LPLIPAL1G120pp)
   1-Acyl-sn-glycero-3-phosphoglycerol (n-C12:0) + H2O → Dodecanoate (n-C12:0) + Glycerophosphoglycerol + H+  (periplasm)
   Genes: WP_088353478.1

99. Phospholipase A2 (phosphatidylglycerol, n-C14:0) (periplasm) (PLIPA2G140pp)
   H2O + Phosphatidylglycerol (ditetradecanoyl, n-C14:0) → 1-Acyl-sn-glycero-3-phosphoglycerol (n-C14:0) + H+ + Tetradecanoate (n-C14:0)  (periplasm)

100. Lysophospholipase L1 (2-acylglycerophosphoglycerol, n-C14:0) (periplasm) (LPLIPAL1G140pp)
   1-Acyl-sn-glycero-3-phosphoglycerol (n-C14:0) + H2O → Glycerophosphoglycerol + H+ + Tetradecanoate (n-C14:0)  (periplasm)
   Genes: WP_088353478.1

101. Phospholipase A2 (phosphatidylglycerol, n-C16:0) (periplasm) (PLIPA2G160pp)
   H2O + Phosphatidylglycerol (dihexadecanoyl, n-C16:0) → 1-Acyl-sn-glycero-3-phosphoglycerol (n-C16:0) + H+ + Hexadecanoate (n-C16:0)  (periplasm)

102. Lysophospholipase L1 (2-acylglycerophosphoglycerol, n-C16:0) (periplasm) (LPLIPAL1G160pp)
   1-Acyl-sn-glycero-3-phosphoglycerol (n-C16:0) + H2O → Glycerophosphoglycerol + H+ + Hexadecanoate (n-C16:0)  (periplasm)
   Genes: WP_088353478.1

103. Phospholipase A2 (phosphatidylglycerol, n-C18:0) (periplasm) (PLIPA2G180pp)
   H2O + Phosphatidylglycerol (dioctadecanoyl, n-C18:0) → 1-Acyl-sn-glycero-3-phosphoglycerol (n-C18:0) + H+ + Octadecanoate (n-C18:0)  (periplasm)

104. Lysophospholipase L1 (2-acylglycerophosphoglycerol, n-C18:0) (periplasm) (LPLIPAL1G180pp)
   1-Acyl-sn-glycero-3-phosphoglycerol (n-C18:0) + H2O → Glycerophosphoglycerol + H+ + Octadecanoate (n-C18:0)  (periplasm)
   Genes: WP_088353478.1